Phospholipid metabolism in Nocardia speluncae

Class: Lipid metabolism. Proteins placed by automatic annotation (unreviewed entries).

Other members. Genes: HGA13_03465 (A0A846XDU1), pgsA (HGA13_33250, A0A846XT00)
